L-proline degradation into L-glutamate in Nocardioides exalbidus

Class: Amino-acid degradation. Proteins placed by automatic annotation (unreviewed entries).

Sub-pathway: L-glutamate from L-proline
Step 1 of 2: proline dehydrogenase (EC 1.5.5.2). Genes: SAMN04489844_2050 (A0A1H4RG19)
  L-proline + a quinone = (S)-1-pyrroline-5-carboxylate + a quinol + H(+) [RHEA:23784]
Step 2 of 2: L-glutamate gamma-semialdehyde dehydrogenase (EC 1.2.1.88). Genes: SAMN04489844_0310 (A0A1H4JVP7)
  L-glutamate 5-semialdehyde + NAD(+) + H2O = L-glutamate + NADH + 2 H(+) [RHEA:30235]
